Mureine biosynthesis in Sulfurovum NBC37-1

Genome GCF_000010345.1 (Campylobacterota); 11 of 11 orthologous groups present.

- MurA, UDP-N-acetylglucosamine enolpyruvyl transferase (COG0766; EC 2.5.1.7): SUN_RS06145 (WP_011980878.1, 422 aa)
- MurB, UDP-N-acetylmuramate dehydrogenase (COG0812; 1.3.1.98): SUN_RS00420 (WP_011979773.1, 258 aa)
- MurC, UDP-N-acetylmuramate-alanine ligase (COG0773; EC 6.3.2.8): SUN_RS02125 (WP_011980103.1, 437 aa)
- MurD, UDP-N-acetylmuramoylalanine-D-glutamate ligase (COG0771; EC 6.3.2.9): SUN_RS11370 (WP_012083966.1, 429 aa)
- MurE, UDP-N-acetylmuramyl tripeptide synthase (COG0769; EC 6.3.2.13): SUN_RS11855 (WP_012084063.1, 432 aa)
- MurF, UDP-N-acetylmuramyl pentapeptide synthase (COG0770; EC 6.3.2.10): SUN_RS04315 (WP_011980523.1, 485 aa)
- Rfe, UDP-N-acetylmuramyl pentapeptide phosphotransferase/UDP-N-acetylglucosamine-1-phosphate transferase (COG0472; EC 2.7.8.13): SUN_RS08050 (WP_012083309.1, 334 aa), SUN_RS11365 (WP_012083965.1, 352 aa)
- MurG, UDP-N-acetylglucosamine:LPS N-acetylglucosamine transferase (COG0707; EC 2.4.1.227): SUN_RS01680 (WP_011980014.1, 338 aa)
- MurI, Glutamate racemase (COG0796; EC 5.1.1.3): SUN_RS09975 (WP_012083692.1, 265 aa)
- DdlA, D-alanine-D-alanine ligase (COG1181; EC 6.3.2.4): SUN_RS00940 (WP_011979870.1, 346 aa)
- Alr, Alanine racemase (COG0787; EC 5.1.1.1): SUN_RS11010 (WP_012083893.1, 336 aa)
